Biosynthesis of EPA-derived SPMs

Organism: Gallus gallus
Source: Reactome R-GGA-9018679; GO: long-chain fatty acid biosynthetic process (GO:0042759)

Inferred computationally, by protein orthology, from the curated human pathway; names of forms and residue numbers follow that pathway's proteins.

Part of: Biosynthesis of specialized proresolving mediators (SPMs)
Sub-pathways:
- Biosynthesis of E-series 18(R)-resolvins
- Biosynthesis of E-series 18(S)-resolvins

Evidence (PubMed): 26393581, 11034610, 19050288, 21766791, 12391014, 28694914

Steps:

Step 1: Ac-PTGS2 dimer oxidises EPA to 18(R)-HpEPE or 18(S)-HpEPE
Equation: O2 + EPA -> 18(S)-HpEPE, 18(R)-HpEPE
Location: cytosol
Catalysed by: Ac-PTGS2 dimer [endoplasmic reticulum membrane], oxidoreductase activity, acting on single donors with incorporation of molecular oxygen, incorporation of two atoms of oxygen (EC 1.13.11)
Where:
  EPA = all-cis-5,8,11,14,17-icosapentaenoate
  18(S)-HpEPE, 18(R)-HpEPE = any of 18(S)-HpEPE, 18(R)-HpEPE
  18(S)-HpEPE = (18S)-hydroperoxyicosapentaenoic acid
  18(R)-HpEPE = (5Z,8Z,11Z,14Z,16E,18R)-18-hydroperoxyicosapentaenoic acid
  Ac-PTGS2 dimer = complex of PTGS2, heme b, O-acetyl-L-serine-PTGS2
  O-acetyl-L-serine-PTGS2: with O-acetyl-L-serine at 516
Evidence (PubMed): 11034610, 23786234, 26859324, 21206090
Follows, from another pathway: ASA- acetylates PTGS2 (in Synthesis of Prostaglandins (PG) and Thromboxanes (TX))
Leads on, in another pathway, to: GPX4-2 reduces 18(R)-HpEPE to 18(R)-HEPE (in Biosynthesis of E-series 18(R)-resolvins); GPX4-2 reduces 18(S)-HpEPE to 18(S)-HEPE (in Biosynthesis of E-series 18(S)-resolvins)

Genes (sub-pathways included) (5): ALOX5, GPX4, HPGD, LTA4H, PTGS2